Histidine metabolism - Bartonella machadoae
KEGG pathway bmac00340
Organism: Bartonella machadoae (Prokaryotes > Bacteria > Alphaproteobacteria > Bartonella)
Derived from the reference map by orthology, which does not show that the pathway is active here.
Class: Metabolism > Amino acid metabolism

## Reactions
L-Histidine => Urocanate. L-Histidine <=> Urocanate + Ammonia (R01168, EC 4.3.1.3). Catalysed by histidine ammonia-lyase: hutH (LNM86_02510).
L-Glutamate + L-Cysteine => gamma-L-Glutamyl-L-cysteine. ATP + L-Glutamate + L-Cysteine <=> ADP + Orthophosphate + gamma-L-Glutamyl-L-cysteine (R00894, EC 6.3.2.2). Catalysed by glutamate---cysteine ligase: LNM86_01970.
Imidazole-4-acetaldehyde => Imidazole-4-acetate. Imidazole-4-acetaldehyde + NAD+ + H2O <=> Imidazole-4-acetate + NADH + H+ (R04065, EC 1.2.1.3). Catalysed by aldehyde dehydrogenase (NAD+): LNM86_01865.
